UMP biosynthesis via de novo pathway in Marinobacterium lacunae

Class: Pyrimidine metabolism. Proteins placed by automatic annotation (unreviewed entries).

Sub-pathway: (S)-dihydroorotate from bicarbonate
Step 1 of 3: carbamoyl-phosphate synthase (glutamine-hydrolyzing) (EC 6.3.5.5); glutaminase (EC 3.5.1.2). Genes: carA (ADIMK_0627, A0A081G2C0)
  hydrogencarbonate + L-glutamine + 2 ATP + H2O = carbamoyl phosphate + L-glutamate + 2 ADP + phosphate + 2 H(+) [RHEA:18633]
  L-glutamine + H2O = L-glutamate + NH4(+) [RHEA:15889]
Step 1 of 3: carbamoyl-phosphate synthase (glutamine-hydrolyzing) (EC 6.3.5.5); carbamoyl-phosphate synthase (ammonia) (EC 6.3.4.16). Genes: carB (ADIMK_0626, A0A081G2B9)
  hydrogencarbonate + L-glutamine + 2 ATP + H2O = carbamoyl phosphate + L-glutamate + 2 ADP + phosphate + 2 H(+) [RHEA:18633]
  hydrogencarbonate + NH4(+) + 2 ATP = carbamoyl phosphate + 2 ADP + phosphate + 2 H(+) [RHEA:18029]
Step 2 of 3: aspartate carbamoyltransferase (EC 2.1.3.2). Genes: pyrB (ADIMK_0885, A0A081G328)
  carbamoyl phosphate + L-aspartate = N-carbamoyl-L-aspartate + phosphate + H(+) [RHEA:20013]
Step 3 of 3: dihydroorotase (EC 3.5.2.3). Genes: pyrC (ADIMK_0142, A0A081G4B5)
  (S)-dihydroorotate + H2O = N-carbamoyl-L-aspartate + H(+) [RHEA:24296]

Sub-pathway: orotate from (S)-dihydroorotate (quinone route)
Step 1 of 1: dihydroorotate dehydrogenase (quinone) (EC 1.3.5.2). Genes: pyrD (ADIMK_3520, A0A081FV25)
  (S)-dihydroorotate + a quinone = orotate + a quinol [RHEA:30187]

Sub-pathway: UMP from orotate
Step 1 of 2: orotate phosphoribosyltransferase (EC 2.4.2.10). Genes: pyrE (ADIMK_2473, A0A081FXS5)
  orotidine 5'-phosphate + diphosphate = orotate + 5-phospho-alpha-D-ribose 1-diphosphate [RHEA:10380]
Step 2 of 2: orotidine-5'-phosphate decarboxylase (EC 4.1.1.23). Genes: pyrF (ADIMK_0381, A0A081G3R9)
  orotidine 5'-phosphate + H(+) = UMP + CO2 [RHEA:11596]

Not placed at a step:
Other members. Genes: ADIMK_1118 (A0A081G1L0)
